MapMan bin: Lipid metabolism > fatty acid biosynthesis > citrate shuttle
Species: Triticum turgidum
Database: MapMan bin assignment (PLAZA 5.0)
Identifier: 5.1.1
Parent bin: Lipid metabolism > fatty acid biosynthesis
Child terms with annotated genes: Lipid metabolism > fatty acid biosynthesis > citrate shuttle > mitochondrial dicarboxylate transporter (3); Lipid metabolism > fatty acid biosynthesis > citrate shuttle > ATP-dependent citrate lyase heterodimer (8); Lipid metabolism > fatty acid biosynthesis > citrate shuttle > cytosolic NAD-dependent malate dehydrogenase (1); Lipid metabolism > fatty acid biosynthesis > citrate shuttle > cytosolic NADP-dependent malic enzyme (7); Lipid metabolism > fatty acid biosynthesis > citrate shuttle > MPC pyruvate carrier complex (8)

Lipid metabolism > fatty acid biosynthesis > citrate shuttle > mitochondrial dicarboxylate transporter (3):
TRITD3Bv1G056140, TRITD3Av1G052110, TRITD1Bv1G065680

Lipid metabolism > fatty acid biosynthesis > citrate shuttle > ATP-dependent citrate lyase heterodimer (8):
TRITD5Bv1G042010, TRITD3Bv1G098740, TRITD3Av1G103770, TRITD4Bv1G063550, TRITD7Bv1G170020, TRITD5Av1G044540, TRITD7Av1G221020, TRITD4Av1G136210

Lipid metabolism > fatty acid biosynthesis > citrate shuttle > cytosolic NAD-dependent malate dehydrogenase (1):
TRITD1Av1G097410

Lipid metabolism > fatty acid biosynthesis > citrate shuttle > cytosolic NADP-dependent malic enzyme (7):
TRITD1Bv1G064980, TRITD3Av1G182520, TRITD1Av1G056950, TRITD3Bv1G161480, TRITD3Av1G033770, TRITD3Av1G186350, TRITD3Bv1G042580

Lipid metabolism > fatty acid biosynthesis > citrate shuttle > MPC pyruvate carrier complex (8):
TRITD1Av1G024260 TRITD1Bv1G031900 TRITD1Bv1G031950 TRITD2Av1G080470 TRITD2Bv1G087080 TRITD4Av1G259520 TRITD7Av1G002820 TRITD7Av1G002990
